Purine nucleoside salvage in Winogradskyella ouciana

Class: Purine metabolism. Proteins placed by automatic annotation (unreviewed entries).

Other members. Genes: F1003_05790 (A0A7K1GAW8), F1003_16430 (A0A7K1GGT1)
